Cornified envelope formation - Emys orbicularis (European pond turtle)
KEGG pathway eob04382
Organism: Emys orbicularis (European pond turtle) (Eukaryotes > Animals > Reptiles > Testudines)
Derived from the reference map by orthology, which does not show that the pathway is active here.
Only part of this genome's gene assignments is listed here.
Class: Organismal Systems > Development and regeneration

Genes
SPTLC3 (135876557): serine palmitoyltransferase [K00654; EC 2.3.1.50]
SPTLC2 (135878222): serine palmitoyltransferase [K00654; EC 2.3.1.50]
SPTLC1 (135880106): serine palmitoyltransferase [K00654; EC 2.3.1.50]
135892443: glucosylceramidase [K01201; EC 3.2.1.45]
FURIN (135884368): furin [K01349; EC 3.4.21.75]
CAPN11 (135875970): calpain-1 [K01367; EC 3.4.22.52]
CAPN1 (135881732): calpain-1 [K01367; EC 3.4.22.52]
135893482: protein-arginine deiminase [K01481; EC 3.5.3.15]
HAL (135886496): histidine ammonia-lyase [K01745; EC 4.3.1.3]
135886503: histidine ammonia-lyase [K01745; EC 4.3.1.3]
PPP2R1A (135892285): serine/threonine-protein phosphatase 2A regulatory subunit A [K03456]
PPP2R2A (135874632): serine/threonine-protein phosphatase 2A regulatory subunit B [K04354]
PPP2R2C (135879055): serine/threonine-protein phosphatase 2A regulatory subunit B [K04354]
PPP2R2D (135880783): serine/threonine-protein phosphatase 2A regulatory subunit B [K04354]
PPP2R2B (135882410): serine/threonine-protein phosphatase 2A regulatory subunit B [K04354]
PPP2CB (135879577): serine/threonine-protein phosphatase 2A catalytic subunit [K04382; EC 3.1.3.16]
KDSR (135874549): 3-dehydrosphinganine reductase [K04708; EC 1.1.1.102]
CLDN12 (135875001): claudin-12 [K06087]
135890841: claudin-4-like [K06087]
135894209: occludin [K06088]
COL4A5 (135883686): collagen type IV alpha [K06237]
ITGA6 (135885244): integrin alpha 6 [K06485]
ITGB4 (135887600): integrin beta 4 [K06525]
135894515: keratin, type I cytoskeletal 19-like [K07604]
SLC27A4 (135891290): solute carrier family 27 (fatty acid transporter), member 1/4 [K08745; EC 6.2.1.-]
SLC27A1 (135891887): solute carrier family 27 (fatty acid transporter), member 1/4 [K08745; EC 6.2.1.-]
JUP (135894514): junction plakoglobin [K10056]
ELOVL4 (135876788): elongation of very long chain fatty acids protein 4 [K10249; EC 2.3.1.199]
135895325: elongation of very long chain fatty acids protein 4 [K10249; EC 2.3.1.199]
DSP (135874205): desmoplakin [K10381]
EVPL (135888042): envoplakin [K10383]
PPL (135884590): periplakin [K10386]
PLEC (135873943): plectin [K10388]
PPP2R3C (135878234): serine/threonine-protein phosphatase 2A regulatory subunit B'' [K11583]
PPP2R3B (135889488): serine/threonine-protein phosphatase 2A regulatory subunit B'' [K11583]
PPP2R5A (135875468): serine/threonine-protein phosphatase 2A regulatory subunit B' [K11584]
PPP2R5D (135876739): serine/threonine-protein phosphatase 2A regulatory subunit B' [K11584]
PPP2R5C (135877053): serine/threonine-protein phosphatase 2A regulatory subunit B' [K11584]
PPP2R5E (135878555): serine/threonine-protein phosphatase 2A regulatory subunit B' [K11584]
PPP2R5B (135880857): serine/threonine-protein phosphatase 2A regulatory subunit B' [K11584]
ABHD5 (135873340): abhydrolase domain-containing protein 5 [K13699; EC 2.3.1.51]
S100A10 (135892525): protein S100-A10 [K17274]
135892342: protein S100-A6 [K23764]
S100A16 (135892133): protein S100-A16 [K23768]
CERS3 (135884753): very-long-chain ceramide synthase / ultra-long-chain ceramide synthase [K24622; EC 2.3.1.297, 2.3.1.298]
KAZN (135893517): kazrin [K28344]
PKP3 (135878332): plakophilin 3 [K28841]
